Biotin biosynthesis in Sedimentitalea nanhaiensis

Class: Cofactor biosynthesis. Proteins placed by automatic annotation (unreviewed entries).

Sub-pathway: biotin from 7,8-diaminononanoate
Step 2 of 2: biotin synthase (EC 2.8.1.6). Genes: bioB (SAMN05216236_105107, A0A1I7A0C8)
  (4R,5S)-dethiobiotin + (sulfur carrier)-SH + 2 reduced [2Fe-2S]-[ferredoxin] + 2 S-adenosyl-L-methionine = (sulfur carrier)-H + biotin + 2 5'-deoxyadenosine + 2 L-methionine + 2 oxidized [2Fe-2S]-[ferredoxin] [RHEA:22060]
